Calvin cycle in Brucella gallinifaecis

Class: Carbohydrate biosynthesis. Proteins placed by automatic annotation (unreviewed entries).

Member: fructose-bisphosphate aldolase (EC 4.1.2.13). Genes: FHY56_01595 (A0A502BTU7)
  beta-D-fructose 1,6-bisphosphate = D-glyceraldehyde 3-phosphate + dihydroxyacetone phosphate [RHEA:14729]
